Organism: Paeniglutamicibacter Y32M11, genome GCF_019285735.1 (Actinomycetota); 11 of 18 orthologous groups of one pathway present.

- GlpA, Glycerol-3-phosphate dehydrogenase (COG0578; EC 1.1.5.3): KUF55_RS08520 (WP_218818574.1, 568 aa), KUF55_RS10205 (WP_218816553.1, 153 aa), KUF55_RS10210 (WP_218816554.1, 364 aa)
- GpsA, Glycerol-3-phosphate dehydrogenase (COG0240; EC 1.1.1.94): KUF55_RS10480 (WP_218816595.1, 343 aa)
- Idi, Isopentenyldiphosphate isomerase (COG1443; EC 5.3.3.2): KUF55_RS14980 (WP_218817114.1, 174 aa)
- LldD, Isopentenyl-diphosphate delta-isomerase (COG1304; EC 5.3.3.2): KUF55_RS12045 (WP_132358578.1, 381 aa), KUF55_RS17545 (WP_132360575.1, 406 aa)
- Dxr, 1-deoxy-D-xylulose 5-phosphate reductoisomerase (COG0743; EC 1.1.1.267): KUF55_RS04865 (WP_218818698.1, 406 aa)
- IspA, Geranylgeranyl pyrophosphate synthase (COG0142; EC 2.5.1.10): KUF55_RS06540 (WP_132364801.1, 368 aa), KUF55_RS12770 (WP_218816832.1, 365 aa), KUF55_RS16140 (WP_218817279.1, 372 aa)
- IspD, 2-C-methyl-D-erythritol 4-phosphate cytidylyltransferase (COG1211; EC 2.7.7.60): KUF55_RS02190 (WP_255557244.1, 424 aa), KUF55_RS10390 (WP_218816581.1, 474 aa)
- IspE, 4-diphosphocytidyl-2-C-methyl-D-erythritol 2-phosphate synthase (COG1947; EC 2.7.1.148): KUF55_RS03985 (WP_132361935.1, 313 aa)
- IspF, 2-C-methyl-D-erythritol 2,4-cyclodiphosphate synthase (COG0245; EC 4.6.1.12): KUF55_RS02190 (WP_255557244.1, 424 aa)
- IspG, 4-hydroxy-3-methylbut-2-enyl diphosphate synthase IspG/GcpE (COG0821; EC 1.17.7.1;EC 1.17.7.3): KUF55_RS04905 (WP_132361609.1, 390 aa)
- IspH, 4-Hydroxy-3-methylbut-2-enyl diphosphate reductase IspH (COG0761; EC 1.17.7.4): KUF55_RS11935 (WP_218816770.1, 366 aa)
Not found in this genome: DAK1 (COG2376), GldA (COG0371), PksG (COG3425), HMG1 (COG1257), ERG12 (COG1577), ERG8 (COG3890), MVD1 (COG3407)

Pathway or system: Isoprenoid biosynthesis.
